# Vitamin B6 metabolism - Kroppenstedtia eburnea
KEGG pathway keb00750
Organism: Kroppenstedtia eburnea (Prokaryotes > Bacteria > Bacilli > Kroppenstedtia)
Projected from a reference pathway through KEGG orthologs, so not all of it need apply to this organism.
Class: Metabolism > Metabolism of cofactors and vitamins

Reactions
D-Ribose 5-phosphate + D-Glyceraldehyde 3-phosphate + L-Glutamine => Pyridoxal phosphate. D-Ribose 5-phosphate + D-Glyceraldehyde 3-phosphate + L-Glutamine <=> Pyridoxal phosphate + L-Glutamate + 3 H2O + Orthophosphate (R10089, EC 4.3.3.6). Catalysed by pyridoxal 5'-phosphate synthase pdxS subunit: pdxS (GXN75_00055).
O-Phospho-4-hydroxy-L-threonine => 4-Hydroxy-L-threonine. O-Phospho-4-hydroxy-L-threonine + H2O <=> 4-Hydroxy-L-threonine + Orthophosphate (R05086, EC 4.2.3.1). Catalysed by threonine synthase: GXN75_07355, GXN75_13525.
Pyridoxal => Pyridoxal phosphate. ATP + Pyridoxal <=> ADP + Pyridoxal phosphate (R00174, EC 2.7.1.35). Catalysed by pyridoxine kinase: pdxK (GXN75_03120).
Pyridoxine => Pyridoxine phosphate. ATP + Pyridoxine <=> ADP + Pyridoxine phosphate (R01909, EC 2.7.1.35). Catalysed by pyridoxine kinase: pdxK.
Pyridoxamine => Pyridoxamine phosphate. ATP + Pyridoxamine <=> ADP + Pyridoxamine phosphate (R02493, EC 2.7.1.35). Catalysed by pyridoxine kinase: pdxK.
